Transport of small molecules

Organism: Caenorhabditis elegans
Source: Reactome R-CEL-382551; GO: transport (GO:0006810)

Inferred computationally, by protein orthology, from the curated human pathway; names of forms and residue numbers follow that pathway's proteins.

Contains the pathways:
- Glycosphingolipid transport
- O2/CO2 exchange in erythrocytes
- SLC-mediated transmembrane transport
- Lipoprotein metabolism
- Mitochondrial calcium ion transport
- Aquaporin-mediated transport
- Miscellaneous transport and binding events
- Iron uptake and transport
- Ion channel transport
- Intracellular oxygen transport
- ABC-family protein mediated transport

Members (sub-pathways included) (473): A0A0K3AWD3, A0A238UKL7, B0252.3, B0285.6, B0303.11, B0361.11, B0563.7, C03B1.13, C03B1.7, C06H5.6, C09B9.85, C09D4.1, C35A11.4, C44C10.3, C46C2.2, C47E12.2, C53B4.3, F11D5.5, F11D5.7, F13B12.2, F13B12.3, F16F9.4, F17C11.12, F21D5.3, F21G4.1, F23F12.13, F23F12.3/F23F12.1, F32H5.4, F39G3.4, F39G3.5, F41E7.2, F45E10.2, F47E1.2, F47E1.4, F48E3.2, F48E8.4, F52C6.3, F53B1.8, F53H8.3, F55H2.5, F58G6.3, K02G10.5, K07H8.2, K08F9.1, K08H10.6, K09C4.1, K09C4.4, K09C4.5, K11D9.3, K11H3.3, O17394, Q9BKR9, R07E3.4, R09B5.11, T09B4.4, T09B9.1, T12B3.2, T22F7.1, T26C5.3, Y105E8A.2, Y32F6B.1, Y37A1A.3, Y39B6A.41, Y39E4B.5, Y51A2D.18, Y53F4B.12, Y57G11C.23, Y61A9LA.1, Y62E10A.20, Y66D12A.13, Y70G10A.3, Y71G10AR.4, Y82E9BR.14, Y92H12A.2, ZK1053.6, ZK185.2, ZK563.2, ZK686.3, ZK829.9, ZK892.3, abcf-1, abch-1, abcx-1, abt-1, abt-2, abt-4, abt-5, abtm-1, abts-1, abts-4, acd-1, acd-2, acd-3, acd-4, acd-5, aco-1, acs-20, acs-22, add-1, add-2, anoh-2, ant-1.1, ant-1.2, ant-1.3, ant-1.4, apa-2, apb-1, aps-2, aqp-1, aqp-10, aqp-11, aqp-2, aqp-3, aqp-4, aqp-7, aqp-8, aqp-9, arf-1, asic-1, asic-2, best-1, best-10, best-11, best-12, best-14, best-15, best-16, best-17, best-18, best-19, best-2, best-20, best-21, best-22, best-23, best-24, best-25, best-26, best-3, best-4, best-5, best-6, best-7, best-8, cah-3, cal-1, cal-2, cal-3, cal-4, cand-1, catp-1, catp-2, catp-3, catp-5, catp-6, catp-7, catp-8, cdc-48.2, cdf-1, cdf-2, ced-11, ced-7, cest-12, cest-13, cest-16, cest-17, cest-19, cest-24, cest-26, chc-1, cho-1, chtl-1, cima-1, clh-1, clh-2, clh-3, clh-4, clh-5, clh-6, clic-1, cln-3.2, ctns-1, cua-1, cul-1, cup-15, cup-2, cup-5, dat-1, deg-1, del-1, del-4, del-5, del-9, delm-1, delm-2, der-2, dpy-23, dsc-4, eat-4, egas-1, egas-2, egas-3, egas-4, eif-2alpha, eif-2beta, eif-2gamma, emre-1, ent-6, erl-1, esyt-2, fdgt-1, fdgt-2, flr-1, fpn-1.1, fpn-1.2, ftn-1, ftn-2, gem-1, ges-1, glb-14, glb-7, glt-1, glt-3, glt-4, glt-5, glt-6, glt-7, gon-2, gtl-1, gtl-2, haf-6, haf-9, heh-1, hmit-1.3, hmt-1, kcc-1, kcc-2, kcc-3, kin-1, kin-2, laat-1, lin-45, mboa-1, mca-1, mca-2, mca-3, mct-2, mct-3, mct-4, mct-5, mct-6, mcu-1, mec-10, mec-2, mec-4, micu-1, micu-3, misc-1, mod-5, mom-4, mppa-1, mppb-1, mrp-1, mrp-2, mrp-5, mrp-6, nac-1, nac-2, nac-3, ncam-1, nceh-1, ncr-2, ncx-1, ncx-2, ncx-4, ncx-5, ncx-7, ned-8, nhx-1, nhx-2, nhx-3, nhx-5, nhx-6, nhx-8, nhx-9, nipa-1, nkb-1, nkb-2, nkb-3, nkcc-1, nstp-10, nstp-2, nstp-4, oat-1, ocr-1, ocr-2, ocr-3, ocr-4, oct-1, oct-2, pas-1, pas-2, pas-3, pas-4, pas-5, pas-6, pat-10, pbs-1, pbs-2, pbs-3, pbs-4, pbs-5, pbs-7, pdi-2, pept-1, pept-2, pept-3, pes-23, phb-1, phb-2, pitr-1, pitr-2, pitr-3, pitr-4, pitr-5, pitr-6, plag-15, pmp-2, pmp-4, pmr-1, ppgn-1, prx-19, prx-3, pst-1, pst-2, rhr-1, rhr-2, rig-3, rig-6, rnf-5, rnt-1, rpn-1, rpn-11, rpn-12, rpn-13, rpn-2, rpn-3, rpn-5, rpn-6.1, rpn-7, rpn-8, rpn-9, rpt-1, rpt-2, rpt-3, rpt-4, rpt-5, rpt-6, sca-1, sel-1, sgk-1, skat-1, skr-1, slc-17.2, slc-17.3, slc-17.4, slc-17.5, slc-17.6, slc-17.7, slc-17.8, slc-17.9, slc-25A10, slc-25A18.1, slc-25A18.2, slc-25A26, slc-25A29, slc-28.1, slc-28.2, slc-30A5, slc-36.1, slc-36.2, slc-36.3, slc-36.4, slc-36.5, slc-46A, slc-9B.1, slc-9B.2, slcf-1, slcf-2, slcr-46.1, slcr-46.2, slcr-46.3, smf-1, smf-2, smf-3, snf-1, snf-10, snf-11, snf-12, snf-6, soc-2, spe-41, spe-5, spg-7, sqv-7, srf-3, sto-1, sto-4, sto-6, str-176, suex-2, sulp-1, sulp-3, sulp-4, sulp-5, sulp-7, sulp-8, tag-296, tat-1, tat-2, tat-3, tat-4, tat-5, tat-6, tnc-2, trcs-1, trp-1, trp-2, trpl-2, tsct-1, ttyh-1, ubq-1, ubq-2, ugtp-1, unc-1, unc-105, unc-115, unc-24, unc-32, unc-43, unc-47, unc-8, vglu-2, vglu-3, vha-10, vha-11, vha-12, vha-13, vha-14, vha-15, vha-16, vha-17, vha-19, vha-2, vha-4, vha-5, vha-6, vha-7, vha-8, vha-9, wwp-1, ymel-1, zig-1, zig-11, zipt-1, zipt-15, zipt-16, zipt-2.1, zipt-2.2, zipt-2.3, zipt-2.4, zipt-3, zipt-7.2